One subsystem of 1852367.3 (emmamglass/ProbioticsAndWomensHealth), a genome-scale metabolic model of Ihubacter massiliensis: 7 reactions and 12 genes.
The model file names no subsystems; reactions are grouped by the subsystem or pathway that their identifiers have in BiGG, VMH, KEGG or MetaCyc, so a group may be only a fragment of its pathway.
Gene identifiers with a prefix, such as amt:Amet_4339, appear to be sequence matches in KEGG and can belong to other species.

1. Undecaprenyl-diphosphate phosphohydrolase, EC 3.6.1.27
   Bactoprenyl diphosphate + H2O → Phosphate + 2 H+ + Undecaprenylphosphate  (cytosol)
   Genes: amt:Amet_4339 or kpul:GXN76_08940 or erm:EYR00_09715 or abut:Ami103574_00835

2. Udpmurac(Oyl-L-Ala-D-Gamma-Glu-L-Lys-D-Ala-D-Ala):Undecaprenyl-Phosphate Phospho-N-Acetylmuramoyl-Pentapeptide-Transferase, EC 2.7.8.13
   Undecaprenylphosphate + UDPMurAc(oyl-L-Ala-D-gamma-Glu-L-Lys-D-Ala-D-Ala) ⇌ MurAc(oyl-L-Ala-D-gamma-Glu-L-Lys-D-Ala-D-Ala)-diphospho- undecaprenol + UMP  (cytosol)
   Genes: amij:EQM06_08815

3. Udp-N-Acetylmuramoyl-L-Alanyl-Gamma-D-Glutamyl-Meso-2,6-Diaminopimeloyl-D-Alanyl-D-Alanine:Undecaprenyl-Phosphate Phospho-N-Acetylmuramoyl-Pentapeptide-Transferase, EC 2.7.8.13
   UDP-N-acetylmuramoyl-L-alanyl-D-glutamyl-6-carboxy-L-lysyl-D-alanyl- D-alanine + Undecaprenylphosphate ⇌ UMP + Undecaprenyl-diphospho-N-acetylmuramoyl-L-alanyl-D-glutamyl-meso-2-6-diaminopimeloyl-D-alanyl-D-alanine  (cytosol)
   Genes: amij:EQM06_08815

4. Udp-N-Acetyl-D-Glucosamine:Undecaprenyl-Diphospho-N-Acetylmuramoyl-L-Alanyl-Gamma-D-Glutamyl-Meso-2,6-Diaminopimeloyl-D-Alanyl-D-Alanine 4-Beta-N-Acetylglucosaminlytransferase, EC 2.4.1.227
   Undecaprenyl-diphospho-N-acetylmuramoyl-L-alanyl-D-glutamyl-meso-2-6-diaminopimeloyl-D-alanyl-D-alanine + UDP-N-acetylglucosamine ⇌ Undecaprenyl-diphospho-N-acetylmuramoyl--N-acetylglucosamine-L-ala-D-glu-meso-2-6-diaminopimeloyl-D-ala-D-ala + UDP  (cytosol)
   Genes: amij:EQM06_08800 or lxy:O159_16300

5. Udp-N-Acetyl-D-Glucosamine:N-Acetyl-Alpha-D-Muramyl(Oyl-L-Ala-Gamma-D-Glu-L-Lys-D-Ala-D-Ala)-Diphosphoundecaprenol 4-Beta-N-Acetylglucosaminlytransferase, EC 2.4.1.227
   MurAc(oyl-L-Ala-D-gamma-Glu-L-Lys-D-Ala-D-Ala)-diphospho- undecaprenol + UDP-N-acetylglucosamine ⇌ Undecaprenyl-diphospho-N-acetylmuramoyl-(N-acetylglucosamine)-L-alanyl-gamma-D-glutamyl-L-lysyl-D-alanyl-D-alanine + UDP  (cytosol)
   Genes: amij:EQM06_08800 or lxy:O159_16300

6. Udp-N-Acetylmuramoyl-L-Alanyl-D-Glutamate:L-Lysine Gamma-Ligase (Adp-Forming), EC 6.3.2.7
   ATP + L-Lysine + UDP-N-acetylmuramoyl-L-alanyl-D-glutamate → UDP-N-acetylmuramoyl-L-alanyl-D-glutamyl-L-lysine + ADP + Phosphate + H+  (cytosol)
   Genes: ibu:IB211_00151

7. Udp-N-Acetylmuramoyl-L-Alanyl-D-Glutamyl-L-Lysine:Alanyl-D-Alanine Ligase (Adp-Forming), EC 6.3.2.10
   ATP + Ala-Ala + UDP-N-acetylmuramoyl-L-alanyl-D-glutamyl-L-lysine ⇌ UDP-N-acetylmuramoyl-L-alanyl-D-glutamyl-L-lysyl-D-alanyl-D-alanine + ADP + Phosphate + H+  (cytosol)
   Genes: halk:CUU95_12670 or hmo:HM1_1592 or slac:SKTS_14590 or abut:Ami103574_12700

Genes: amij:EQM06_08800, lxy:O159_16300, amij:EQM06_08815, amt:Amet_4339, kpul:GXN76_08940, erm:EYR00_09715, abut:Ami103574_00835, ibu:IB211_00151, halk:CUU95_12670, hmo:HM1_1592, slac:SKTS_14590, abut:Ami103574_12700

Subsystem: Peptidoglycan biosynthesis